Pathway: Bacterial chemotaxis - Nocardia arthritidis
KEGG pathway nah02030
Organism: Nocardia arthritidis (Prokaryotes > Bacteria > Actinomycetota > Nocardia)
Genes are placed on KEGG's reference pathway by orthology. The organism may not use every step.
Only part of this genome's gene assignments is listed here.
Class: Cellular Processes > Cell motility

Chemotaxis is the process by which cells sense chemical gradients in their environment and then move towards more favorable conditions. In chemotaxis, events at the receptors control autophosphorylation of the CheA histidine kinase, and the phosphohistidine is the substrate for the response regulator CheY, which catalyzes the transfer of the phosphoryl group to a conserved aspartate. The resulting CheY-P can interact with the switch mechanism in the motor. This interaction causes a change in behavior, such as in direction or speed of rotation of flagella.

## Genes
F5544_08705: chemotaxis protein CheB [K03412; EC 3.1.1.61, 3.5.1.44]
F5544_08700: PAS domain S-box protein [K13924; EC 2.1.1.80, 3.1.1.61]
